Vesicle trafficking > post-Golgi trafficking > target membrane fusion > membrane fusion complexes > Qa-type SNARE components > SYP8-group component
Eragrostis curvula, MapMan bin assignment (PLAZA 5.0)

Identifier: 22.3.5.1.1.5
Parent bin: Vesicle trafficking > post-Golgi trafficking > target membrane fusion > membrane fusion complexes > Qa-type SNARE components

Genes assigned to this bin (1):
- EJB05_38613
